Streptomycin biosynthesis - Haloplanus rubicundus CBA1112
KEGG pathway haq00521
Organism: Haloplanus rubicundus CBA1112 (Prokaryotes > Archaea > Methanobacteriota > Haloplanus)
Derived from the reference map by orthology, which does not show that the pathway is active here.
Class: Metabolism > Biosynthesis of other secondary metabolites

Streptomycin is an aminocyclitol-aminoglycoside antibiotic produced by Streptomyces griseus. Streptomycin consists of aminocyclitol (streptidine), 6-deoxyhexose (streptose), and N-methyl-L-glucosamine moieties, which are formed by independent biosynthetic pathways. All of the moieties are derived from D-glucose. The streptidine moiety is synthesized via myo-inositol, which is then oxidized at C-1 and transaminated to give scyllo-inosamine. After phosphorylation, the compound is transamidinated by arginine. The same procedure is repeated at the C-3 position. The streptose moiety is made from D-glucose via a dTDP-glucose pathway. The exact biosynthetic route for the N-methyl-L-glucosamine moiety is unknown, though the biosynthetic gene cluster have been proposed.

## Reactions
D-Glucose 1-phosphate => dTDP-glucose. dTTP + D-Glucose 1-phosphate <=> Diphosphate + dTDP-glucose (R02328, EC 2.7.7.24). Catalysed by glucose-1-phosphate thymidylyltransferase: DU484_07270, DU484_07360, DU484_11545, DU484_15310, DU484_15440; UDP-N-acetylglucosamine diphosphorylase / glucose-1-phosphate thymidylyltransferase / UDP-N-acetylgalactosamine diphosphorylase / glucosamine-1-phosphate N-acetyltransferase / galactosamine-1-phosphate N-acetyltransferase: DU484_07230, DU484_15325.
D-Glucose 1-phosphate <=> D-Glucose 6-phosphate (R08639, EC 5.4.2.2). Catalysed by phosphomannomutase / phosphoglucomutase: glmM (DU484_01975).
D-Glucose => D-Glucose 6-phosphate. ATP + D-Glucose <=> ADP + D-Glucose 6-phosphate (R00299, EC 2.7.1.2). Catalysed by glucokinase: DU484_18055.

## Compounds on the reference map, across all species
D-Glucose; D-Glucose 6-phosphate; D-Glucose 1-phosphate; myo-Inositol; Streptomycin; dTDP-4-dehydro-beta-L-rhamnose; 2,4,6/3,5-Pentahydroxycyclohexanone; dTDP-glucose; Streptidine 6-phosphate; Streptomycin 6-phosphate; 1-Amino-1-deoxy-scyllo-inositol; Dihydrostreptomycin 6-phosphate; 1-Amino-1-deoxy-scyllo-inositol 4-phosphate; 1-Guanidino-1-deoxy-scyllo-inositol 4-phosphate; 1D-1-Guanidino-3-amino-1,3-dideoxy-scyllo-inositol; dTDP-L-rhamnose; dTDP-L-dihydrostreptose; 1D-myo-Inositol 3-phosphate; 1-Guanidino-1-deoxy-scyllo-inositol; 1D-1-Guanidino-1-deoxy-3-dehydro-scyllo-inositol; O-(1->4)-alpha-L-Dihydrostreptosyl-streptidine 6-phosphate; NDP-N-methyl-L-glucosamine; N1-Amidinostreptamine 6-phosphate; dTDP-4-oxo-6-deoxy-D-glucose
